Pathway: Fructose and mannose metabolism - Varanus komodoensis (Komodo dragon)
KEGG pathway vko00051
Organism: Varanus komodoensis (Komodo dragon) (Eukaryotes > Animals > Reptiles > Squamata)
Derived from the reference map by orthology, which does not show that the pathway is active here.
Class: Metabolism > Carbohydrate metabolism

GDP-Man biosynthesis, Man => GDP-Man (module M01015, complete in this genome):
1) D-Mannose => D-Mannose 6-phosphate. ATP + D-Mannose <=> ADP + D-Mannose 6-phosphate (R01326, EC 2.7.1.1). Catalysed by hexokinase: 123016795, HK1 (123018408), HKDC1 (123018409).
2) D-Mannose 6-phosphate <=> D-Mannose 1-phosphate (R01818, EC 5.4.2.8). Catalysed by phosphomannomutase: PMM2 (123034872), PMM1 (123036484).
3) D-Mannose 1-phosphate => GDP-mannose. GTP + D-Mannose 1-phosphate <=> Diphosphate + GDP-mannose (R00885, EC 2.7.7.13). Catalysed by mannose-1-phosphate guanylyltransferase: GMPPA (123027467), GMPPB (123034261).

GDP-L-Fuc biosynthesis, GDP-Man => GDP-L-Fuc (module M01016, complete in this genome):
1) GDP-mannose => GDP-4-dehydro-6-deoxy-D-mannose. GDP-mannose <=> GDP-4-dehydro-6-deoxy-D-mannose + H2O (R00888, EC 4.2.1.47). Catalysed by GDPmannose 4,6-dehydratase: GMDS (123020626).
2) GDP-4-dehydro-6-deoxy-D-mannose => GDP-L-fucose. GDP-L-fucose + NADP+ <=> GDP-4-dehydro-6-deoxy-D-mannose + NADPH + H+ (R05692, EC 1.1.1.271). Catalysed by GDP-L-fucose synthase: GFUS (123035315).

Further reactions:
  D-Fructose 6-phosphate <=> D-Mannose 6-phosphate. D-Mannose 6-phosphate <=> D-Fructose 6-phosphate (R00772, EC 5.3.1.8). Catalysed by mannose-6-phosphate isomerase: MPI (123033746).
  D-Fructose => D-Fructose 6-phosphate. ATP + D-Fructose <=> ADP + D-Fructose 6-phosphate (R00760, EC 2.7.1.1). Catalysed by hexokinase: 123016795, HK1, HKDC1.
  D-Fructose 6-phosphate => D-Fructose 1,6-bisphosphate. ATP + D-Fructose 6-phosphate <=> ADP + D-Fructose 1,6-bisphosphate (R00756, EC 2.7.1.11). Catalysed by 6-phosphofructokinase 1: PFKP (123020912), PFKL (123025584), 123029763.
  D-Fructose 1,6-bisphosphate => D-Fructose 6-phosphate. D-Fructose 1,6-bisphosphate + H2O <=> D-Fructose 6-phosphate + Orthophosphate (R00762, EC 3.1.3.11). Catalysed by fructose-1,6-bisphosphatase I: FBP2 (123031428), FBP1 (123031430).
  D-Fructose 1,6-bisphosphate <=> D-Glyceraldehyde 3-phosphate. D-Fructose 1,6-bisphosphate <=> Glycerone phosphate + D-Glyceraldehyde 3-phosphate (R01068, EC 4.1.2.13). Catalysed by fructose-bisphosphate aldolase, class I: ALDOC (123023648), ALDOA (123032227), ALDOB (123034796).
  D-Glyceraldehyde 3-phosphate <=> Glycerone phosphate (R01015, EC 5.3.1.1). Catalysed by triosephosphate isomerase (TIM): TPI1 (123033226).
  beta-D-Fructose 2,6-bisphosphate => D-Fructose 6-phosphate. beta-D-Fructose 2,6-bisphosphate + H2O <=> D-Fructose 6-phosphate + Orthophosphate (R00763, EC 3.1.3.46). Catalysed by 6-phosphofructo-2-kinase / fructose-2,6-biphosphatase 3: PFKFB3 (123022593); fructose-2,6-bisphosphatase: TIGAR (123017018); 6-phosphofructo-2-kinase / fructose-2,6-biphosphatase 1: PFKFB1 (123029950); 6-phosphofructo-2-kinase / fructose-2,6-biphosphatase 2: PFKFB2 (123031429); 6-phosphofructo-2-kinase / fructose-2,6-biphosphatase 4: PFKFB4 (123034057).
  D-Fructose => D-Fructose 1-phosphate. ATP + D-Fructose <=> ADP + D-Fructose 1-phosphate (R00866, EC 2.7.1.3). Catalysed by ketohexokinase: KHK (123018753).
  D-Fructose 1-phosphate <=> Glycerone phosphate + D-Glyceraldehyde (R02568, EC 4.1.2.13). Catalysed by fructose-bisphosphate aldolase, class I: ALDOC, ALDOA, ALDOB.
  D-Glyceraldehyde => D-Glyceraldehyde 3-phosphate. ATP + D-Glyceraldehyde <=> ADP + D-Glyceraldehyde 3-phosphate (R01059, EC 2.7.1.28). Catalysed by triose/dihydroxyacetone kinase / FAD-AMP lyase (cyclizing): TKFC (123021300).
  beta-D-Fructose 2,6-bisphosphate => beta-D-Fructose 6-phosphate. beta-D-Fructose 2,6-bisphosphate + H2O <=> beta-D-Fructose 6-phosphate + Orthophosphate (R02731, EC 3.1.3.46). Catalysed by 6-phosphofructo-2-kinase / fructose-2,6-biphosphatase 3: PFKFB3; fructose-2,6-bisphosphatase: TIGAR.
  D-Sorbitol <=> D-Fructose. D-Sorbitol + NAD+ <=> D-Fructose + NADH + H+ (R00875, EC 1.1.1.14). Catalysed by L-iditol 2-dehydrogenase: SORD (123033798).
  D-Sorbitol <=> alpha-D-Glucose. D-Sorbitol + NADP+ <=> alpha-D-Glucose + NADPH + H+ (R01787, EC 1.1.1.21). Catalysed by aldehyde reductase: 123017743, 123036401.
  L-Fucose => L-Fucose 1-phosphate. ATP + L-Fucose <=> ADP + L-Fucose 1-phosphate (R03161, EC 2.7.1.52). Catalysed by fucokinase: FCSK (123025389).
  L-Fucose 1-phosphate <=> GDP-L-fucose. GTP + L-Fucose 1-phosphate <=> Diphosphate + GDP-L-fucose (R01951, EC 2.7.7.30). Catalysed by fucose-1-phosphate guanylyltransferase: FPGT (123028674).
  L-Fucose => L-Fucono-1,5-lactone. L-Fucose + NAD+ <=> L-Fucono-1,5-lactone + NADH + H+ (R08926, EC 1.1.1.122). Catalysed by D-threo-aldose 1-dehydrogenase: HSD17B14 (123032290).
  L-Fuconate => 2-Dehydro-3-deoxy-L-fuconate. L-Fuconate <=> 2-Dehydro-3-deoxy-L-fuconate + H2O (R03688, EC 4.2.1.68). Catalysed by L-fuconate dehydratase: ENOSF1 (123020375).

Modules complete in this genome:
  GDP-L-Fuc biosynthesis, GDP-Man => GDP-L-Fuc (M01016)
  GDP-Man biosynthesis, Man => GDP-Man (M01015)
  GDP-Man biosynthesis, Fru-6P => GDP-Man (M01000)
